Organism: Pseudomonas syringae pv. tomato str. DC3000. Proteins placed by automatic annotation (unreviewed entries).

Member: ethanolamine ammonia-lyase (EC 4.3.1.7). Genes: eutB (PSPTO_0727, Q889M2)
  ethanolamine = acetaldehyde + NH4(+) [RHEA:15313]

Pathway: ethanolamine degradation (amine and polyamine degradation) in Pseudomonas syringae pv. tomato str. DC3000.
